Chlorocyclohexane and chlorobenzene degradation - Rhodococcus jostii
KEGG pathway rha00361
Organism: Rhodococcus jostii (Prokaryotes > Bacteria > Actinomycetota > Rhodococcus)
The steps and any description are KEGG's general ones. This genome's genes are matched to them by orthology.
Class: Metabolism > Xenobiotics biodegradation and metabolism

Reactions:
2-Chloromaleylacetate => 2-Maleylacetate. 2-Chloromaleylacetate + NADH <=> 2-Maleylacetate + NAD+ + Cl- (R05355, EC 1.3.1.32). Catalysed by maleylacetate reductase: RHA1_ro01858, macA (RHA1_ro11309), RHA1_ro08510, RHA1_ro02996.
Benzene-1,2,4-triol => 2-Maleylacetate. Benzene-1,2,4-triol + Oxygen <=> 2-Maleylacetate (R03891, EC 1.13.11.37). Catalysed by hydroxyquinol 1,2-dioxygenase: RHA1_ro11310, RHA1_ro02997.
2,5-Dichloro-carboxymethylenebut-2-en-4-olide => 2,5-Dichloro-4-oxohex-2-enedioate. 2,5-Dichloro-carboxymethylenebut-2-en-4-olide + H2O <=> 2,5-Dichloro-4-oxohex-2-enedioate (R06835, EC 3.1.1.45). Catalysed by carboxymethylenebutenolidase: RHA1_ro02271, RHA1_ro04129, RHA1_ro01784, RHA1_ro03727.
2,5-Dichloro-4-oxohex-2-enedioate => 2-Chloro-3-oxoadipate. 2,5-Dichloro-4-oxohex-2-enedioate + 2 NADH + 2 H+ <=> 2-Chloro-3-oxoadipate + Hydrochloric acid + 2 NAD+ (R06848, EC 1.3.1.32). Catalysed by maleylacetate reductase: RHA1_ro01858, macA, RHA1_ro08510, RHA1_ro02996.
Chloroacetic acid => Glycolate. Chloroacetic acid + H2O <=> Glycolate + Hydrochloric acid (R05287, EC 3.8.1.2). Catalysed by 2-haloacid dehalogenase: RHA1_ro00230.
cis-2-Chloro-4-carboxymethylenebut-2-en-1,4-olide => 2-Chloromaleylacetate. cis-2-Chloro-4-carboxymethylenebut-2-en-1,4-olide + H2O <=> 2-Chloromaleylacetate (R05511, EC 3.1.1.45). Catalysed by carboxymethylenebutenolidase: RHA1_ro02271, RHA1_ro04129, RHA1_ro01784, RHA1_ro03727.
trans-4-Carboxymethylenebut-2-en-4-olide => 2-Maleylacetate. trans-4-Carboxymethylenebut-2-en-4-olide + H2O <=> 2-Maleylacetate (R06838, EC 3.1.1.45). Catalysed by carboxymethylenebutenolidase: RHA1_ro02271, RHA1_ro04129, RHA1_ro01784, RHA1_ro03727.
3-Chlorocatechol => 3-Chloro-2-hydroxymuconic semialdehyde. 3-Chlorocatechol + Oxygen <=> 3-Chloro-2-hydroxymuconic semialdehyde (R07827, EC 1.13.11.39). Catalysed by biphenyl-2,3-diol 1,2-dioxygenase: bphC1 (RHA1_ro08055).
2,4-Dichlorophenol => 3,5-Dichlorocatechol. 2,4-Dichlorophenol + Oxygen + NADPH + H+ <=> 3,5-Dichlorocatechol + NADP+ + H2O (R03997, EC 1.14.13.20). Catalysed by 2,4-dichlorophenol 6-monooxygenase: RHA1_ro00538, RHA1_ro10313, ohpB (RHA1_ro00520).
4-Chlorophenol => 4-Chlorocatechol. 4-Chlorophenol + Oxygen + NADPH + H+ <=> 4-Chlorocatechol + NADP+ + H2O (R05441, EC 1.14.13.20). Catalysed by 2,4-dichlorophenol 6-monooxygenase: RHA1_ro00538, RHA1_ro10313, ohpB.
4-Chlorocatechol => 3-Chloro-cis,cis-muconate. 4-Chlorocatechol + Oxygen <=> 3-Chloro-cis,cis-muconate (R04258, EC 1.13.11.1). Catalysed by catechol 1,2-dioxygenase: catA2 (RHA1_ro02515), RHA1_ro08511, RHA1_ro08069, tcpC (RHA1_ro01857), catA (RHA1_ro02373).
cis-4-Carboxymethylenebut-2-en-4-olide => 2-Maleylacetate. cis-4-Carboxymethylenebut-2-en-4-olide + H2O <=> 2-Maleylacetate (R03893, EC 3.1.1.45). Catalysed by carboxymethylenebutenolidase: RHA1_ro02271, RHA1_ro04129, RHA1_ro01784, RHA1_ro03727.
3-Chloro-cis,cis-muconate => Protoanemonin. 3-Chloro-cis,cis-muconate <=> Protoanemonin + Hydrochloric acid + CO2 (R05390, EC 5.5.1.1). Catalysed by muconate cycloisomerase: catB (RHA1_ro02372).
Protoanemonin => cis-Acetylacrylate. Protoanemonin + H2O <=> cis-Acetylacrylate (R05510, EC 3.1.1.45). Catalysed by carboxymethylenebutenolidase: RHA1_ro02271, RHA1_ro04129, RHA1_ro01784, RHA1_ro03727.
4-Chlorocatechol => 5-Chloro-2-hydroxymuconic semialdehyde. 4-Chlorocatechol + Oxygen <=> 5-Chloro-2-hydroxymuconic semialdehyde (R05406, EC 1.13.11.2). Catalysed by catechol 2,3-dioxygenase: RHA1_ro08079.
Tetrachlorocatechol => Tetrachloro-cis,cis-muconate. Tetrachlorocatechol + Oxygen <=> Tetrachloro-cis,cis-muconate (R09134, EC 1.13.11.1). Catalysed by catechol 1,2-dioxygenase: catA2, RHA1_ro08511, RHA1_ro08069, tcpC, catA.
2,3,5-Trichlorodienelactone => 2,3,5-Trichloromaleylacetate. 2,3,5-Trichlorodienelactone + H2O <=> 2,3,5-Trichloromaleylacetate (R09136, EC 3.1.1.45). Catalysed by carboxymethylenebutenolidase: RHA1_ro02271, RHA1_ro04129, RHA1_ro01784, RHA1_ro03727.
2,3,5-Trichloromaleylacetate => 2,4-Dichloro-3-oxoadipate. 2,3,5-Trichloromaleylacetate + 2 NADH + 2 H+ <=> 2,4-Dichloro-3-oxoadipate + 2 NAD+ + Hydrochloric acid (R09137, EC 1.3.1.32). Catalysed by maleylacetate reductase: RHA1_ro01858, macA, RHA1_ro08510, RHA1_ro02996.
2,3,5-Trichloromaleylacetate => 2,4-Dichloro-3-oxoadipate. 2,3,5-Trichloromaleylacetate + 2 NADPH + 2 H+ <=> 2,4-Dichloro-3-oxoadipate + 2 NADP+ + Hydrochloric acid (R09138, EC 1.3.1.32). Catalysed by maleylacetate reductase: RHA1_ro01858, macA, RHA1_ro08510, RHA1_ro02996.
